EMBL GEMs Williamwhitmania taraxaci A7P 90m: Cell Envelope Biosynthesis
Organism: Williamwhitmania taraxaci A7P 90m
122 reactions and 36 genes.
The model file names no subsystems; reactions are grouped by the subsystem or pathway that their identifiers have in BiGG, VMH, KEGG or MetaCyc, so a group may be only a fragment of its pathway.

1. 3-oxoacyl-[acyl-carrier-protein] reductase (n-C4:0) (3OAR40), EC 1.1.1.100
   Acetoacetyl-ACP + H+ + NADPH ⇌ (3R)-3-Hydroxyacyl-[acyl-carrier protein] + NADP+  (cytosol)
   Genes: WP_092436330.1 or WP_092437091.1 or WP_092440127.1

2. 3-hydroxyacyl-[acyl-carrier-protein] dehydratase (n-C4:0) (3HAD40), EC 4.2.1.58
   (3R)-3-Hydroxyacyl-[acyl-carrier protein] → But-2-enoyl-[acyl-carrier protein] + H2O  (cytosol)

3. Enoyl-[acyl-carrier-protein] reductase (NADH) (n-C4:0) (EAR40x), EC 2.3.1.-
   But-2-enoyl-[acyl-carrier protein] + H+ + NADH → Butyryl-ACP (n-C4:0ACP) + NAD+  (cytosol)
   Genes: WP_092437594.1 or WP_092437639.1

4. 3-oxoacyl-[acyl-carrier-protein] synthase (n-C6:0) (3OAS60), EC 2.3.1.86
   Butyryl-ACP (n-C4:0ACP) + H+ + Malonyl-[acyl-carrier protein] → 3-Oxohexanoyl-[acyl-carrier protein] + Acyl carrier protein + CO2  (cytosol)
   Genes: WP_092435333.1 or WP_092437815.1 or WP_092439296.1

5. 3-oxoacyl-[acyl-carrier-protein] reductase (n-C6:0) (3OAR60), EC 2.3.1.86
   3-Oxohexanoyl-[acyl-carrier protein] + H+ + NADPH ⇌ (R)-3-Hydroxyhexanoyl-[acyl-carrier protein] + NADP+  (cytosol)
   Genes: WP_092436330.1 or WP_092437091.1 or WP_092440127.1

6. 3-hydroxyacyl-[acyl-carrier-protein] dehydratase (n-C6:0) (3HAD60), EC 4.2.1.59
   (R)-3-Hydroxyhexanoyl-[acyl-carrier protein] → H2O + Trans-Hex-2-enoyl-[acyl-carrier protein]  (cytosol)

7. Enoyl-[acyl-carrier-protein] reductase (NADH) (n-C6:0) (EAR60x), EC 2.3.1.-
   H+ + NADH + Trans-Hex-2-enoyl-[acyl-carrier protein] → Hexanoyl-ACP (n-C6:0ACP) + NAD+  (cytosol)
   Genes: WP_092437594.1 or WP_092437639.1

8. 3-oxoacyl-[acyl-carrier-protein] synthase (n-C8:0) (3OAS80), EC 2.3.1.86
   H+ + Hexanoyl-ACP (n-C6:0ACP) + Malonyl-[acyl-carrier protein] → 3-Oxooctanoyl-[acyl-carrier protein] + Acyl carrier protein + CO2  (cytosol)
   Genes: WP_092435333.1 or WP_092437815.1 or WP_092439296.1

9. 3-oxoacyl-[acyl-carrier-protein] reductase (n-C8:0) (3OAR80), EC 2.3.1.86
   3-Oxooctanoyl-[acyl-carrier protein] + H+ + NADPH ⇌ (R)-3-Hydroxyoctanoyl-[acyl-carrier protein] + NADP+  (cytosol)
   Genes: WP_092436330.1 or WP_092437091.1 or WP_092440127.1

10. 3-hydroxyacyl-[acyl-carrier-protein] dehydratase (n-C8:0) (3HAD80), EC 4.2.1.59
   (R)-3-Hydroxyoctanoyl-[acyl-carrier protein] → H2O + Trans-Oct-2-enoyl-[acyl-carrier protein]  (cytosol)

11. Enoyl-[acyl-carrier-protein] reductase (NADH) (n-C8:0) (EAR80x), EC 2.3.1.-
   H+ + NADH + Trans-Oct-2-enoyl-[acyl-carrier protein] → NAD+ + Octanoyl-ACP (n-C8:0ACP)  (cytosol)
   Genes: WP_092437594.1 or WP_092437639.1

12. 3-oxoacyl-[acyl-carrier-protein] synthase (n-C10:0) (3OAS100), EC 2.3.1.86
   H+ + Malonyl-[acyl-carrier protein] + Octanoyl-ACP (n-C8:0ACP) → 3-Oxodecanoyl-[acyl-carrier protein] + Acyl carrier protein + CO2  (cytosol)
   Genes: WP_092435333.1 or WP_092437815.1 or WP_092439296.1

13. 3-oxoacyl-[acyl-carrier-protein] reductase (n-C10:0) (3OAR100), EC 2.3.1.86
   3-Oxodecanoyl-[acyl-carrier protein] + H+ + NADPH ⇌ (R)-3-Hydroxydecanoyl-[acyl-carrier protein] + NADP+  (cytosol)
   Genes: WP_092436330.1 or WP_092437091.1 or WP_092440127.1

14. 3-hydroxyacyl-[acyl-carrier-protein] dehydratase (n-C10:0) (3HAD100), EC 4.2.1.59
   (R)-3-Hydroxydecanoyl-[acyl-carrier protein] → H2O + Trans-Dec-2-enoyl-[acyl-carrier protein]  (cytosol)

15. Enoyl-[acyl-carrier-protein] reductase (NADH) (n-C10:0) (EAR100x), EC 2.3.1.-
   H+ + NADH + Trans-Dec-2-enoyl-[acyl-carrier protein] → Decanoyl-ACP (n-C10:0ACP) + NAD+  (cytosol)
   Genes: WP_092437594.1 or WP_092437639.1

16. 3-oxoacyl-[acyl-carrier-protein] synthase (n-C12:0) (3OAS120), EC 2.3.1.86
   Decanoyl-ACP (n-C10:0ACP) + H+ + Malonyl-[acyl-carrier protein] → 3-Oxododecanoyl-[acyl-carrier protein] + Acyl carrier protein + CO2  (cytosol)
   Genes: WP_092435333.1 or WP_092437815.1 or WP_092439296.1

17. 3-oxoacyl-[acyl-carrier-protein] reductase (n-C12:0) (3OAR120), EC 2.3.1.86
   3-Oxododecanoyl-[acyl-carrier protein] + H+ + NADPH ⇌ (R)-3-Hydroxydodecanoyl-[acyl-carrier protein] + NADP+  (cytosol)
   Genes: WP_092436330.1 or WP_092437091.1 or WP_092440127.1

18. 3-hydroxyacyl-[acyl-carrier-protein] dehydratase (n-C12:0) (3HAD120), EC 4.2.1.59
   (R)-3-Hydroxydodecanoyl-[acyl-carrier protein] → H2O + Trans-Dodec-2-enoyl-[acyl-carrier protein]  (cytosol)

19. Enoyl-[acyl-carrier-protein] reductase (NADH) (n-C12:0) (EAR120x), EC 2.3.1.-
   H+ + NADH + Trans-Dodec-2-enoyl-[acyl-carrier protein] → Dodecanoyl-ACP (n-C12:0ACP) + NAD+  (cytosol)
   Genes: WP_092437594.1 or WP_092437639.1

20. 3-oxoacyl-[acyl-carrier-protein] synthase (n-C14:0) (3OAS140), EC 2.3.1.86
   Dodecanoyl-ACP (n-C12:0ACP) + H+ + Malonyl-[acyl-carrier protein] → 3-Oxotetradecanoyl-[acyl-carrier protein] + Acyl carrier protein + CO2  (cytosol)
   Genes: WP_092435333.1 or WP_092437815.1 or WP_092439296.1

21. 3-oxoacyl-[acyl-carrier-protein] reductase (n-C14:0) (3OAR140), EC 2.3.1.86
   3-Oxotetradecanoyl-[acyl-carrier protein] + H+ + NADPH ⇌ (R)-3-Hydroxytetradecanoyl-[acyl-carrier protein] + NADP+  (cytosol)
   Genes: WP_092436330.1 or WP_092437091.1 or WP_092440127.1

22. 3-hydroxyacyl-[acyl-carrier-protein] dehydratase (n-C14:0) (3HAD140), EC 4.2.1.59
   (R)-3-Hydroxytetradecanoyl-[acyl-carrier protein] → H2O + Trans-Tetradec-2-enoyl-[acyl-carrier protein]  (cytosol)

23. Enoyl-[acyl-carrier-protein] reductase (NADH) (n-C14:0) (EAR140x), EC 2.3.1.-
   H+ + NADH + Trans-Tetradec-2-enoyl-[acyl-carrier protein] → Myristoyl-ACP (n-C14:0ACP) + NAD+  (cytosol)
   Genes: WP_092437594.1 or WP_092437639.1

24. 3-oxoacyl-[acyl-carrier-protein] synthase (n-C16:0) (3OAS160), EC 2.3.1.86
   H+ + Malonyl-[acyl-carrier protein] + Myristoyl-ACP (n-C14:0ACP) → 3-Oxohexadecanoyl-[acyl-carrier protein] + Acyl carrier protein + CO2  (cytosol)
   Genes: WP_092435333.1 or WP_092437815.1 or WP_092439296.1

25. 3-oxoacyl-[acyl-carrier-protein] reductase (n-C16:0) (3OAR160), EC 2.3.1.86
   3-Oxohexadecanoyl-[acyl-carrier protein] + H+ + NADPH ⇌ R-3-hydroxypalmitoyl-[acyl-carrier protein] + NADP+  (cytosol)
   Genes: WP_092436330.1 or WP_092437091.1 or WP_092440127.1

26. 3-hydroxyacyl-[acyl-carrier-protein] dehydratase (n-C16:0) (3HAD160), EC 4.2.1.59
   R-3-hydroxypalmitoyl-[acyl-carrier protein] → H2O + Trans-Hexadec-2-enoyl-[acyl-carrier protein]  (cytosol)

27. Enoyl-[acyl-carrier-protein] reductase (NADH) (n-C16:0) (EAR160x), EC 1.3.1.9
   H+ + NADH + Trans-Hexadec-2-enoyl-[acyl-carrier protein] → NAD+ + Palmitoyl-ACP (n-C16:0ACP)  (cytosol)
   Genes: WP_092437594.1 or WP_092437639.1

28. 3-oxoacyl-[acyl-carrier-protein] synthase (n-C18:0) (3OAS180), EC 2.3.1.41
   H+ + Malonyl-[acyl-carrier protein] + Palmitoyl-ACP (n-C16:0ACP) → 3-Oxooctadecanoyl-[acyl-carrier protein] + Acyl carrier protein + CO2  (cytosol)
   Genes: WP_092435333.1 or WP_092437815.1 or WP_092439296.1

29. 3-oxoacyl-[acyl-carrier-protein] reductase (n-C18:0) (3OAR180), EC 1.1.1.100
   3-Oxooctadecanoyl-[acyl-carrier protein] + H+ + NADPH ⇌ (R)-3-Hydroxyoctadecanoyl-[acyl-carrier protein] + NADP+  (cytosol)
   Genes: WP_092436330.1 or WP_092437091.1 or WP_092440127.1

30. 3-hydroxyacyl-[acyl-carrier-protein] dehydratase (n-C18:0) (3HAD180), EC 4.2.1.61
   (R)-3-Hydroxyoctadecanoyl-[acyl-carrier protein] → H2O + Trans-octadec-2-enoyl-[acyl-carrier protein]  (cytosol)

31. Enoyl-[acyl-carrier-protein] reductase (NADH) (n-C18:0) (EAR180x), EC 1.3.1.9
   H+ + NADH + Trans-octadec-2-enoyl-[acyl-carrier protein] → NAD+ + Octadecanoyl-ACP (n-C18:0ACP)  (cytosol)
   Genes: WP_092437594.1 or WP_092437639.1

32. Enoyl-[acyl-carrier-protein] reductase (NADPH) (n-C18:0) (EAR180y), EC 1.3.1.10
   H+ + NADPH + Trans-octadec-2-enoyl-[acyl-carrier protein] → NADP+ + Octadecanoyl-ACP (n-C18:0ACP)  (cytosol)
   Genes: WP_092437639.1

33. Acyl-[acyl-carrier-protein] synthetase (n-C14:0) (AACPS1), EC 6.2.1.20
   Acyl carrier protein + ATP + Tetradecanoate (n-C14:0) → AMP + Myristoyl-ACP (n-C14:0ACP) + Diphosphate  (cytosol)
   Genes: WP_092436863.1

34. Fatty-acyl-ACP hydrolase (FA140ACPHi), EC 3.1.2.14
   H2O + Myristoyl-ACP (n-C14:0ACP) → Acyl carrier protein + H+ + Tetradecanoate (n-C14:0)  (cytosol)
   Genes: WP_092436673.1

35. Acyl-[acyl-carrier-protein] synthetase  (n-C14:1) (AACPS2), EC 6.2.1.20
   Acyl carrier protein + ATP + Tetradecenoate (n-C14:1) → AMP + Diphosphate + Cis-tetradec-7-enoyl-[acyl-carrier protein] (n-C14:1)  (cytosol)
   Genes: WP_092436863.1

36. 3-oxoacyl-[acyl-carrier-protein] synthase (n-C16:1) (3OAS161), EC 2.3.1.41
   H+ + Malonyl-[acyl-carrier protein] + Cis-tetradec-7-enoyl-[acyl-carrier protein] (n-C14:1) → 3-oxo-cis-palm-9-eoyl-[acyl-carrier protein] + Acyl carrier protein + CO2  (cytosol)
   Genes: WP_092435333.1 or WP_092437815.1 or WP_092439296.1

37. 3-oxoacyl-[acyl-carrier-protein] reductase (n-C16:1) (3OAR161), EC 1.1.1.100
   3-oxo-cis-palm-9-eoyl-[acyl-carrier protein] + H+ + NADPH → (R)-3-hydroxy-cis-palm-9-eoyl-[acyl-carrier protein] + NADP+  (cytosol)
   Genes: WP_092436330.1 or WP_092437091.1 or WP_092440127.1

38. 3-hydroxyacyl-[acyl-carrier-protein] dehydratase (n-C16:1) (3HAD161), EC 4.2.1.61
   (R)-3-hydroxy-cis-palm-9-eoyl-[acyl-carrier protein] → H2O + Trans-3-cis-9-palmitoleoyl-[acyl-carrier protein]  (cytosol)

39. Enoyl-[acyl-carrier-protein] reductase (NADH) (n-C16:1) (EAR161x), EC 1.3.1.9
   H+ + NADH + Trans-3-cis-9-palmitoleoyl-[acyl-carrier protein] → Cis-hexadec-9-enoyl-[acyl-carrier protein] (n-C16:1) + NAD+  (cytosol)
   Genes: WP_092437594.1 or WP_092437639.1

40. 3-oxoacyl-[acyl-carrier-protein] synthase (n-C18:1) (3OAS181), EC 2.3.1.179
   H+ + Cis-hexadec-9-enoyl-[acyl-carrier protein] (n-C16:1) + Malonyl-[acyl-carrier protein] → 3-oxo-cis-vacc-11-enoyl-[acyl-carrier protein] + Acyl carrier protein + CO2  (cytosol)
   Genes: WP_092435333.1 or WP_092437815.1 or WP_092439296.1

41. 3-oxoacyl-[acyl-carrier-protein] reductase (n-C18:1) (3OAR181), EC 1.1.1.100
   3-oxo-cis-vacc-11-enoyl-[acyl-carrier protein] + H+ + NADPH → (R)-3-hydroxy-cis-vacc-11-enoyl-[acyl-carrier protein] + NADP+  (cytosol)
   Genes: WP_092436330.1 or WP_092437091.1 or WP_092440127.1

42. 3-hydroxyacyl-[acyl-carrier-protein] dehydratase (n-C18:1) (3HAD181), EC 4.2.1.61
   (R)-3-hydroxy-cis-vacc-11-enoyl-[acyl-carrier protein] → H2O + Trans-3-cis-11-vacceoyl-[acyl-carrier protein]  (cytosol)

43. Enoyl-[acyl-carrier-protein] reductase (NADH) (n-C18:1) (EAR181x), EC 1.3.1.9
   H+ + NADH + Trans-3-cis-11-vacceoyl-[acyl-carrier protein] → NAD+ + Cis-octadec-11-enoyl-[acyl-carrier protein] (n-C18:1)  (cytosol)
   Genes: WP_092437594.1 or WP_092437639.1

44. Enoyl-[acyl-carrier-protein] reductase (NADPH) (n-C18:1) (EAR181y), EC 1.3.1.10
   H+ + NADPH + Trans-3-cis-11-vacceoyl-[acyl-carrier protein] → NADP+ + Cis-octadec-11-enoyl-[acyl-carrier protein] (n-C18:1)  (cytosol)
   Genes: WP_092437639.1

45. Acyl-[acyl-carrier-protein] synthetase  (n-C16:0) (AACPS3), EC 6.2.1.20
   Acyl carrier protein + ATP + Hexadecanoate (n-C16:0) → AMP + Palmitoyl-ACP (n-C16:0ACP) + Diphosphate  (cytosol)
   Genes: WP_092436863.1

46. Fatty-acyl-ACP hydrolase (FA160ACPHi), EC 3.1.2.14
   H2O + Palmitoyl-ACP (n-C16:0ACP) → Acyl carrier protein + H+ + Hexadecanoate (n-C16:0)  (cytosol)
   Genes: WP_092436673.1

47. Acyl-[acyl-carrier-protein] synthetase  (n-C16:1) (AACPS4)
   Acyl carrier protein + ATP + Hexadecenoate (n-C16:1) → AMP + Cis-hexadec-9-enoyl-[acyl-carrier protein] (n-C16:1) + Diphosphate  (cytosol)
   Genes: WP_092436863.1

48. Fatty-acyl-ACP hydrolase (FA161ACPHi), EC 3.1.2.14
   H2O + Cis-hexadec-9-enoyl-[acyl-carrier protein] (n-C16:1) → Acyl carrier protein + H+ + Hexadecenoate (n-C16:1)  (cytosol)
   Genes: WP_092436673.1

49. Acyl-[acyl-carrier-protein] synthetase  (n-C18:1) (AACPS5)
   Acyl carrier protein + ATP + Octadecenoate (n-C18:1) → AMP + Cis-octadec-11-enoyl-[acyl-carrier protein] (n-C18:1) + Diphosphate  (cytosol)
   Genes: WP_092436863.1

50. Acyl-[acyl-carrier-protein] synthetase  (n-C18:0) (AACPS6), EC 6.2.1.20
   Acyl carrier protein + ATP + Octadecanoate (n-C18:0) → AMP + Octadecanoyl-ACP (n-C18:0ACP) + Diphosphate  (cytosol)
   Genes: WP_092436863.1

51. Acyl-[acyl-carrier-protein] synthetase  (n-C12:0) (AACPS7), EC 6.2.1.
   Acyl carrier protein + ATP + Dodecanoate (n-C12:0) → AMP + Dodecanoyl-ACP (n-C12:0ACP) + Diphosphate  (cytosol)
   Genes: WP_092436863.1

52. Fatty-acyl-ACP hydrolase (FA120ACPHi), EC 3.1.2.21
   Dodecanoyl-ACP (n-C12:0ACP) + H2O → Acyl carrier protein + Dodecanoate (n-C12:0) + H+  (cytosol)
   Genes: WP_092436673.1

53. Acyl-[acyl-carrier-protein] synthetase  (n-C10:0) (AACPS8), EC 6.2.1.20
   Acyl carrier protein + ATP + Decanoate (n-C10:0) → AMP + Decanoyl-ACP (n-C10:0ACP) + Diphosphate  (cytosol)
   Genes: WP_092436863.1

54. Fatty-acyl-ACP hydrolase (FA100ACPHi), EC 3.1.2.21
   Decanoyl-ACP (n-C10:0ACP) + H2O → Acyl carrier protein + Decanoate (n-C10:0) + H+  (cytosol)
   Genes: WP_092436673.1

55. Acyl-[acyl-carrier-protein] synthetase  (n-C8:0) (AACPS9), EC 6.2.1.
   Acyl carrier protein + ATP + Octanoate (n-C8:0) → AMP + Octanoyl-ACP (n-C8:0ACP) + Diphosphate  (cytosol)
   Genes: WP_092436863.1

56. Fatty-acyl-ACP hydrolase (FA80ACPHi), EC 3.1.2.21
   H2O + Octanoyl-ACP (n-C8:0ACP) → Acyl carrier protein + H+ + Octanoate (n-C8:0)  (cytosol)
   Genes: WP_092436673.1

57. Enoyl-[acyl-carrier-protein] reductase (NADPH) (n-C16:1) (EAR161y), EC 1.3.1.10
   H+ + NADPH + Trans-3-cis-9-palmitoleoyl-[acyl-carrier protein] → Cis-hexadec-9-enoyl-[acyl-carrier protein] (n-C16:1) + NADP+  (cytosol)
   Genes: WP_092437639.1

58. Fatty-acyl-ACP hydrolase (FA141ACPHi), EC 3.1.2.14
   H2O + Cis-tetradec-7-enoyl-[acyl-carrier protein] (n-C14:1) → Acyl carrier protein + H+ + Tetradecenoate (n-C14:1)  (cytosol)
   Genes: WP_092436673.1

59. Enoyl-[acyl-carrier-protein] reductase (NADPH) (n-C16:0) (EAR160y), EC 1.3.1.10
   H+ + NADPH + Trans-Hexadec-2-enoyl-[acyl-carrier protein] → NADP+ + Palmitoyl-ACP (n-C16:0ACP)  (cytosol)
   Genes: WP_092437639.1

60. Enoyl-[acyl-carrier-protein] reductase (NADPH) (n-C14:0) (EAR140y), EC 2.3.1.86
   H+ + NADPH + Trans-Tetradec-2-enoyl-[acyl-carrier protein] → Myristoyl-ACP (n-C14:0ACP) + NADP+  (cytosol)
   Genes: WP_092437639.1

61. Enoyl-[acyl-carrier-protein] reductase (NADPH) (n-C12:0) (EAR120y), EC 2.3.1.86
   H+ + NADPH + Trans-Dodec-2-enoyl-[acyl-carrier protein] → Dodecanoyl-ACP (n-C12:0ACP) + NADP+  (cytosol)
   Genes: WP_092437639.1

62. Enoyl-[acyl-carrier-protein] reductase (NADPH) (n-C10:0) (EAR100y), EC 2.3.1.86
   H+ + NADPH + Trans-Dec-2-enoyl-[acyl-carrier protein] → Decanoyl-ACP (n-C10:0ACP) + NADP+  (cytosol)
   Genes: WP_092437639.1

63. Trans-2-decenoyl-ACP isomerase (T2DECAI)
   Trans-Dec-2-enoyl-[acyl-carrier protein] ⇌ Cis-dec-3-enoyl-[acyl-carrier protein] (n-C10:1)  (cytosol)

64. 3-oxoacyl-[acyl-carrier-protein] synthase (n-C12:1) (3OAS121), EC 2.3.1.41
   Cis-dec-3-enoyl-[acyl-carrier protein] (n-C10:1) + H+ + Malonyl-[acyl-carrier protein] → 3-oxo-cis-dodec-5-enoyl-[acyl-carrier protein] + Acyl carrier protein + CO2  (cytosol)
   Genes: WP_092435333.1 or WP_092437815.1 or WP_092439296.1

65. 3-oxoacyl-[acyl-carrier-protein] reductase (n-C12:1) (3OAR121), EC 1.1.1.100
   3-oxo-cis-dodec-5-enoyl-[acyl-carrier protein] + H+ + NADPH → (R)-3-hydroxy-cis-dodec-5-enoyl-[acyl-carrier protein] + NADP+  (cytosol)
   Genes: WP_092436330.1 or WP_092437091.1 or WP_092440127.1

66. 3-hydroxyacyl-[acyl-carrier-protein] dehydratase (n-C12:1) (3HAD121), EC 4.2.1.61
   (R)-3-hydroxy-cis-dodec-5-enoyl-[acyl-carrier protein] → H2O + Trans-3-cis-5-dodecenoyl-[acyl-carrier protein]  (cytosol)

67. Enoyl-[acyl-carrier-protein] reductase (NADH) (n-C12:1) (EAR121x), EC 1.3.1.9
   H+ + NADH + Trans-3-cis-5-dodecenoyl-[acyl-carrier protein] → Cis-dodec-5-enoyl-[acyl-carrier protein] (n-C12:1) + NAD+  (cytosol)
   Genes: WP_092437594.1 or WP_092437639.1

68. 3-oxoacyl-[acyl-carrier-protein] synthase (n-C14:1) (3OAS141), EC 2.3.1.41
   Cis-dodec-5-enoyl-[acyl-carrier protein] (n-C12:1) + H+ + Malonyl-[acyl-carrier protein] → 3-oxo-cis-myristol-7-eoyl-[acyl-carrier protein] + Acyl carrier protein + CO2  (cytosol)
   Genes: WP_092435333.1 or WP_092437815.1 or WP_092439296.1

69. 3-oxoacyl-[acyl-carrier-protein] reductase (n-C14:1) (3OAR141), EC 1.1.1.100
   3-oxo-cis-myristol-7-eoyl-[acyl-carrier protein] + H+ + NADPH → (R)-3-hydroxy-cis-myristol-7-eoyl-[acyl-carrier protein] + NADP+  (cytosol)
   Genes: WP_092436330.1 or WP_092437091.1 or WP_092440127.1

70. 3-hydroxyacyl-[acyl-carrier-protein] dehydratase (n-C14:1) (3HAD141), EC 4.2.1.61
   (R)-3-hydroxy-cis-myristol-7-eoyl-[acyl-carrier protein] → H2O + Trans-3-cis-7-myristoleoyl-[acyl-carrier protein]  (cytosol)

71. Enoyl-[acyl-carrier-protein] reductase (NADH) (n-C14:1) (EAR141x), EC 1.3.1.9
   H+ + NADH + Trans-3-cis-7-myristoleoyl-[acyl-carrier protein] → NAD+ + Cis-tetradec-7-enoyl-[acyl-carrier protein] (n-C14:1)  (cytosol)
   Genes: WP_092437594.1 or WP_092437639.1

72. Enoyl-[acyl-carrier-protein] reductase (NADPH) (n-C14:1) (EAR141y), EC 1.3.1.10
   H+ + NADPH + Trans-3-cis-7-myristoleoyl-[acyl-carrier protein] → NADP+ + Cis-tetradec-7-enoyl-[acyl-carrier protein] (n-C14:1)  (cytosol)
   Genes: WP_092437639.1

73. Enoyl-[acyl-carrier-protein] reductase (NADPH) (n-C12:1) (EAR121y), EC 1.3.1.10
   H+ + NADPH + Trans-3-cis-5-dodecenoyl-[acyl-carrier protein] → Cis-dodec-5-enoyl-[acyl-carrier protein] (n-C12:1) + NADP+  (cytosol)
   Genes: WP_092437639.1

74. Enoyl-[acyl-carrier-protein] reductase (NADPH) (n-C8:0) (EAR80y), EC 2.3.1.86
   H+ + NADPH + Trans-Oct-2-enoyl-[acyl-carrier protein] → NADP+ + Octanoyl-ACP (n-C8:0ACP)  (cytosol)
   Genes: WP_092437639.1

75. Enoyl-[acyl-carrier-protein] reductase (NADPH) (n-C6:0) (EAR60y), EC 2.3.1.86
   H+ + NADPH + Trans-Hex-2-enoyl-[acyl-carrier protein] → Hexanoyl-ACP (n-C6:0ACP) + NADP+  (cytosol)
   Genes: WP_092437639.1

76. Enoyl-[acyl-carrier-protein] reductase (NADPH) (n-C4:0) (EAR40y), EC 2.3.1.86
   But-2-enoyl-[acyl-carrier protein] + H+ + NADPH → Butyryl-ACP (n-C4:0ACP) + NADP+  (cytosol)
   Genes: WP_092437639.1

77. D-alanine-D-alanine ligase (reversible) (ALAALAr), EC 6.3.2.4
   2 D-Alanine + ATP ⇌ ADP + D-Alanyl-D-alanine + H+ + Phosphate  (cytosol)
   Genes: WP_092437363.1

78. UDP-N-acetylmuramoyl-L-alanyl-D-glutamyl-meso-2,6-diaminopimeloyl-D-alanyl-D-alanine synthetase (UGMDDS), EC 6.3.2.10
   D-Alanyl-D-alanine + ATP + UDP-N-acetylmuramoyl-L-alanyl-D-gamma-glutamyl-meso-2,6-diaminopimelate → ADP + H+ + Phosphate + UDP-N-acetylmuramoyl-L-alanyl-D-glutamyl-meso-2,6-diaminopimeloyl-D-alanyl-D-alanine  (cytosol)
   Genes: WP_092434710.1

79. Phospho-N-acetylmuramoyl-pentapeptide-transferase (meso-2,6-diaminopimelate) (PAPPT3), EC 2.7.8.13
   Undecaprenyl phosphate + UDP-N-acetylmuramoyl-L-alanyl-D-glutamyl-meso-2,6-diaminopimeloyl-D-alanyl-D-alanine → Undecaprenyl-diphospho-N-acetylmuramoyl-L-alanyl-D-glutamyl-meso-2,6-diaminopimeloyl-D-alanyl-D-alanine + UMP  (cytosol)
   Genes: WP_092438125.1

80. UDP-N-acetylglucosamine-N-acetylmuramyl-(pentapeptide)pyrophosphoryl-undecaprenol N-acetylglucosamine transferase (UAGPT3), EC 2.4.1.227
   UDP-N-acetyl-D-glucosamine + Undecaprenyl-diphospho-N-acetylmuramoyl-L-alanyl-D-glutamyl-meso-2,6-diaminopimeloyl-D-alanyl-D-alanine → H+ + Undecaprenyl-diphospho-N-acetylmuramoyl-(N-acetylglucosamine)-L-ala-D-glu-meso-2,6-diaminopimeloyl-D-ala-D-ala + UDP  (cytosol)
   Genes: WP_092438157.1

81. Fatty-acid-CoA ligase (decanoate transport via vectoral Co-A coupling) (FACOAL100t2pp)
   ATP [cytosol] + CoA [cytosol] + Decanoate (n-C10:0) [periplasm] + H+ [periplasm] → AMP [cytosol] + Decanoyl-CoA (n-C10:0CoA) [cytosol] + H+ [cytosol] + Diphosphate [cytosol]
   Genes: WP_092440837.1

82. Fatty-acid-CoA thioesterase (decanoate) (FACOAE100), EC 3.1.2.2
   Decanoyl-CoA (n-C10:0CoA) + H2O → CoA + Decanoate (n-C10:0) + H+  (cytosol)

83. Fatty-acid-CoA ligase (dodecanoate transport via vectoral Co-A coupling) (FACOAL120t2pp)
   ATP [cytosol] + CoA [cytosol] + Dodecanoate (n-C12:0) [periplasm] + H+ [periplasm] → AMP [cytosol] + Dodecanoyl-CoA (n-C12:0CoA) [cytosol] + H+ [cytosol] + Diphosphate [cytosol]
   Genes: WP_092440837.1

84. Fatty-acid-CoA ligase (tetradecanoate transport via vectoral Co-A coupling) (FACOAL140t2pp)
   ATP [cytosol] + CoA [cytosol] + H+ [periplasm] + Tetradecanoate (n-C14:0) [periplasm] → AMP [cytosol] + H+ [cytosol] + Diphosphate [cytosol] + Tetradecanoyl-CoA (n-C14:0CoA) [cytosol]
   Genes: WP_092440837.1

85. Fatty-acid-CoA thioesterase (tetradecanoate) (FACOAE140), EC 3.1.2.2
   H2O + Tetradecanoyl-CoA (n-C14:0CoA) → CoA + H+ + Tetradecanoate (n-C14:0)  (cytosol)

86. Fatty-acid-CoA ligase (tetradecenoate transport via vectoral Co-A coupling) (FACOAL141t2pp)
   ATP [cytosol] + CoA [cytosol] + H+ [periplasm] + Tetradecenoate (n-C14:1) [periplasm] → AMP [cytosol] + H+ [cytosol] + Diphosphate [cytosol] + Tetradecenoyl-CoA (n-C14:1CoA) [cytosol]
   Genes: WP_092440837.1

87. Fatty-acid-CoA ligase (hexadecanoate transport via vectoral Co-A coupling) (FACOAL160t2pp)
   ATP [cytosol] + CoA [cytosol] + H+ [periplasm] + Hexadecanoate (n-C16:0) [periplasm] → AMP [cytosol] + H+ [cytosol] + Palmitoyl-CoA (n-C16:0CoA) [cytosol] + Diphosphate [cytosol]
   Genes: WP_092440837.1

88. Fatty-acid-CoA ligase (hexadecenoate transport via vectoral Co-A coupling) (FACOAL161t2pp)
   ATP [cytosol] + CoA [cytosol] + H+ [periplasm] + Hexadecenoate (n-C16:1) [periplasm] → AMP [cytosol] + H+ [cytosol] + Hexadecenoyl-CoA (n-C16:1CoA) [cytosol] + Diphosphate [cytosol]
   Genes: WP_092440837.1

89. Fatty-acid-CoA thioesterase (hexadecenoate) (FACOAE161)
   H2O + Hexadecenoyl-CoA (n-C16:1CoA) → CoA + H+ + Hexadecenoate (n-C16:1)  (cytosol)

90. Fatty-acid-CoA ligase (octadecanoate transport via vectoral Co-A coupling) (FACOAL180t2pp)
   ATP [cytosol] + CoA [cytosol] + H+ [periplasm] + Octadecanoate (n-C18:0) [periplasm] → AMP [cytosol] + H+ [cytosol] + Diphosphate [cytosol] + Stearoyl-CoA (n-C18:0CoA) [cytosol]
   Genes: WP_092440837.1

91. Fatty-acid-CoA thioesterase (octadecanoate) (FACOAE180), EC 3.1.2.2
   H2O + Stearoyl-CoA (n-C18:0CoA) → CoA + H+ + Octadecanoate (n-C18:0)  (cytosol)

92. Fatty-acid-CoA ligase (octadecenoate transport via vectoral Co-A coupling) (FACOAL181t2pp)
   ATP [cytosol] + CoA [cytosol] + H+ [periplasm] + Octadecenoate (n-C18:1) [periplasm] → AMP [cytosol] + H+ [cytosol] + Octadecenoyl-CoA (n-C18:1CoA) [cytosol] + Diphosphate [cytosol]
   Genes: WP_092440837.1

93. Fatty-acid-CoA thioesterase (octadecenoate) (FACOAE181)
   H2O + Octadecenoyl-CoA (n-C18:1CoA) → CoA + H+ + Octadecenoate (n-C18:1)  (cytosol)

94. Fatty-acid-CoA ligase (hexanoate transport via vectoral Co-A coupling) (FACOAL60t2pp)
   ATP [cytosol] + CoA [cytosol] + H+ [periplasm] + Hexanoate (n-C6:0) [periplasm] → AMP [cytosol] + H+ [cytosol] + Hexanoyl-CoA (n-C6:0CoA) [cytosol] + Diphosphate [cytosol]
   Genes: WP_092440837.1

95. Fatty-acid-CoA thioesterase (hexanoate) (FACOAE60)
   H2O + Hexanoyl-CoA (n-C6:0CoA) → CoA + H+ + Hexanoate (n-C6:0)  (cytosol)

96. Fatty-acid-CoA ligase (octanoate transport via vectoral Co-A coupling) (FACOAL80t2pp)
   ATP [cytosol] + CoA [cytosol] + H+ [periplasm] + Octanoate (n-C8:0) [periplasm] → AMP [cytosol] + H+ [cytosol] + Octanoyl-CoA (n-C8:0CoA) [cytosol] + Diphosphate [cytosol]
   Genes: WP_092440837.1

97. Glucosamine-1-phosphate N-acetyltransferase (G1PACT), EC 2.3.1.157
   Acetyl-CoA + D-Glucosamine 1-phosphate → N-Acetyl-D-glucosamine 1-phosphate + CoA + H+  (cytosol)
   Genes: WP_092433956.1

98. UDP-N-acetylglucosamine diphosphorylase (UAGDP), EC 2.7.7.23
   N-Acetyl-D-glucosamine 1-phosphate + H+ + UTP → Diphosphate + UDP-N-acetyl-D-glucosamine  (cytosol)
   Genes: WP_092433956.1

99. UDP-N-acetylglucosamine 1-carboxyvinyltransferase (UAGCVT), EC 2.5.1.7
   Phosphoenolpyruvate + UDP-N-acetyl-D-glucosamine → Phosphate + UDP-N-acetyl-3-O-(1-carboxyvinyl)-D-glucosamine  (cytosol)
   Genes: WP_092435975.1

100. UDP-N-acetylenolpyruvoylglucosamine reductase (UAPGR), EC 1.3.1.98
   H+ + NADPH + UDP-N-acetyl-3-O-(1-carboxyvinyl)-D-glucosamine → NADP+ + UDP-N-acetylmuramate  (cytosol)
   Genes: WP_092434828.1

101. UDP-N-acetylmuramoyl-L-alanine synthetase (UAMAS), EC 6.3.2.8
   L-Alanine + ATP + UDP-N-acetylmuramate → ADP + H+ + Phosphate + UDP-N-acetylmuramoyl-L-alanine  (cytosol)
   Genes: WP_092438121.1

102. UDP-N-acetylmuramoyl-L-alanyl-D-glutamate synthetase (UAMAGS), EC 6.3.2.9
   ATP + D-Glutamate + UDP-N-acetylmuramoyl-L-alanine → ADP + H+ + Phosphate + UDP-N-acetylmuramoyl-L-alanyl-D-glutamate  (cytosol)
   Genes: WP_092438123.1

103. UDP-N-acetylmuramoyl-L-alanyl-D-glutamyl-meso-2,6-diaminopimelate synthetase (UAAGDS), EC 6.3.2.13
   Meso-2,6-Diaminoheptanedioate + ATP + UDP-N-acetylmuramoyl-L-alanyl-D-glutamate → ADP + H+ + Phosphate + UDP-N-acetylmuramoyl-L-alanyl-D-gamma-glutamyl-meso-2,6-diaminopimelate  (cytosol)
   Genes: WP_092438127.1

104. Alpha-D-glucose cytidylyltransferase (G1PCTYT), EC 2.7.7.33
   CTP + D-Glucose 1-phosphate + H+ ⇌ Diphosphate + CDP-glucose  (cytosol)

105. CDP glucose 4 6 dehydratase (CDPGLC46DH), EC 4.2.1.45
   CDP-glucose → H2O + CDP-4-dehydro-6-deoxy-D-glucose  (cytosol)

106. CDP 4 dehydro 6 deoxyglucose reductase (CDP4D6DGLCRx)
   H+ + NADH + CDP-4-dehydro-6-deoxy-D-glucose → H2O + NAD+ + CDP-4-dehydro-3-6-dideoxy-D-glucose  (cytosol)

107. CDP abequose synthase (CDPABEQS)
   H+ + NADH + CDP-4-dehydro-3-6-dideoxy-D-glucose → NAD+ + CDP-abequose  (cytosol)

108. Glucose-1-phosphate thymidylyltransferase (G1PTT), EC 2.7.7.24
   DTTP + D-Glucose 1-phosphate + H+ → DTDPglucose + Diphosphate  (cytosol)
   Genes: WP_092434303.1

109. DTDPglucose 4,6-dehydratase (TDPGDH), EC 4.2.1.46
   DTDPglucose → DTDP-4-dehydro-6-deoxy-D-glucose + H2O  (cytosol)
   Genes: WP_092433934.1 or WP_092434309.1

110. DTDP-4-dehydrorhamnose 3,5-epimerase (TDPDRE), EC 5.1.3.13
   DTDP-4-dehydro-6-deoxy-D-glucose → DTDP-4-dehydro-6-deoxy-L-mannose  (cytosol)
   Genes: WP_092434306.1 or WP_092435755.1

111. DTDP-4-dehydrorhamnose reductase (TDPDRR), EC 1.1.1.133
   DTDP-4-dehydro-6-deoxy-L-mannose + H+ + NADPH → DTDP-L-rhamnose + NADP+  (cytosol)
   Genes: WP_092435758.1 or WP_092437400.1

112. Glutamine-fructose-6-phosphate transaminase (GF6PTA), EC 2.6.1.16
   D-Fructose 6-phosphate + L-Glutamine → D-Glucosamine 6-phosphate + L-Glutamate  (cytosol)
   Genes: WP_092438901.1

113. Phosphoglucosamine mutase (PGAMT), EC 5.4.2.10
   D-Glucosamine 1-phosphate ⇌ D-Glucosamine 6-phosphate  (cytosol)

114. Glutamate racemase (GLUR), EC 5.1.1.3
   D-Glutamate ⇌ L-Glutamate  (cytosol)
   Genes: WP_092436478.1

115. Mannose-1-phosphate guanylyltransferase (GDP) (MAN1PT2), EC 2.7.7.22
   GDP + H+ + D-Mannose 1-phosphate → GDP-D-mannose + Phosphate  (cytosol)
   Genes: WP_092440885.1

116. GDP-mannose mannosyl hydrolase (GDPMNH)
   GDP-D-mannose + H2O → GDP + H+ + D-Mannose  (cytosol)

117. Myo-inositol 1-phosphatase (MI1PP), EC 3.1.3.25
   H2O + 1D-myo-Inositol 1-phosphate → Myo-Inositol + Phosphate  (cytosol)
   Genes: WP_092434698.1

118. O-antigen Acetyl-Transferase (OACT)
   Acetyl-CoA + Undecaprenyl diphosphate galactose-rhamnose-mannose-abequose → CoA + Undecaprenyl diphosphate galactose-rhamnose-mannose-abequose-acetyl  (cytosol)

119. Undecaprenyl-diphosphatase (UDCPDP)
   H2O + Undecaprenyl diphosphate → H+ + Phosphate + Undecaprenyl phosphate  (cytosol)
   Genes: WP_092436731.1 or WP_092437432.1

120. Undecaprenyl phosphate 4-amino-4-deoxy L-arabinose synthase (UPLA4NT)
   Undecaprenyl phosphate + Uridine 5''-diphospho-{beta}-4-deoxy-4-amino-L-arabinose → Undecaprenyl phosphate-4-amino-4-deoxy-L-arabinose + UDP  (cytosol)
   Genes: WP_092434086.1

121. Undecaprenyl-diphosphatase (periplasm) (UDCPDPex)
   H2O + Undecaprenyl diphosphate → H+ + Phosphate + Undecaprenyl phosphate  (extracellular space)
   Genes: WP_092437432.1

122. UDPglucose 6-dehydrogenase (UDPGD), EC 1.1.1.22
   H2O + 2 NAD+ + UDPglucose → 3 H+ + 2 NADH + UDP-D-glucuronate  (cytosol)
   Genes: WP_092435749.1

Genes: WP_092436330.1, WP_092437091.1, WP_092440127.1, WP_092435333.1, WP_092437815.1, WP_092439296.1, WP_092436863.1, WP_092437363.1, WP_092437594.1, WP_092437639.1, WP_092436673.1, WP_092440837.1, WP_092433956.1, WP_092434303.1, WP_092438901.1, WP_092436478.1, WP_092440885.1, WP_092434698.1, WP_092438125.1, WP_092434306.1, WP_092435755.1, WP_092435758.1, WP_092437400.1, WP_092433934.1, WP_092434309.1, WP_092438127.1, WP_092435975.1, WP_092438157.1, WP_092438123.1, WP_092438121.1, WP_092434828.1, WP_092436731.1, WP_092437432.1, WP_092435749.1, WP_092434710.1, WP_092434086.1